# Homologous recombination - Paraburkholderia kururiensis
KEGG pathway phun03440
Organism: Paraburkholderia kururiensis (Prokaryotes > Bacteria > Betaproteobacteria > Paraburkholderia)
Genes are placed on KEGG's reference pathway by orthology. The organism may not use every step.
Only part of this genome's gene assignments is listed here.
Class: Genetic Information Processing > Replication and repair

[Genes]
* pnp (U0042_24275): polyribonucleotide nucleotidyltransferase [K00962; EC 2.7.7.8]
* ruvC (U0042_16360): crossover junction endodeoxyribonuclease RuvC [K01159; EC 3.1.21.10]
* dnaG (U0042_04775): DNA primase [K02316; EC 2.7.7.101]
* polA (U0042_04710): DNA polymerase I [K02335; EC 2.7.7.7]
* dnaE (U0042_23975): DNA polymerase III subunit alpha [K02337; EC 2.7.7.7]
* dnaN (U0042_19515): DNA polymerase III subunit beta [K02338; EC 2.7.7.7]
* holA (U0042_16510): DNA polymerase III subunit delta [K02340; EC 2.7.7.7]
* U0042_10765: DNA polymerase III subunit delta' [K02341; EC 2.7.7.7]
* priB (U0042_11480): primosomal replication protein N [K02686]
* ruvB (U0042_16370): holliday junction DNA helicase RuvB [K03551; EC 5.6.2.4]
* recA (U0042_21615): recombination protein RecA [K03553]
* recX (U0042_21620): regulatory protein [K03565]
* recB (U0042_12310): exodeoxyribonuclease V beta subunit [K03582; EC 3.1.11.5]
* recC (U0042_12315): exodeoxyribonuclease V gamma subunit [K03583; EC 3.1.11.5]
* recO (U0042_13940): DNA repair protein RecO (recombination protein O) [K03584]
* recN (U0042_16075): DNA repair protein RecN (Recombination protein N) [K03631]
* U0042_02170: ATP-dependent DNA helicase RecQ [K03654; EC 5.6.2.4]
* recQ (U0042_17880): DNA helicase RecQ [K03654; EC 5.6.2.4]
* recG (U0042_16185): ATP-dependent DNA helicase RecG [K03655; EC 5.6.2.4]
* U0042_19100: primosomal protein N' [K04066; EC 5.6.2.4]
* recJ (U0042_26190): single-stranded-DNA-specific exonuclease [K07462; EC 3.1.-.-]
